Organism: Chlorocebus sabaeus
Source: Rat Genome Database Pathway Ontology annotations
Evidence codes: ISO sequence orthology

Genes annotated directly (9):
- CIAO1: ISO PMID:25245479
- CIAO2A: ISO PMID:25245479
- CIAO2B: ISO PMID:25245479
- CIAO3: ISO PMID:25245479
- CIAPIN1 (cytokine induced apoptosis inhibitor 1): ISO PMID:25245479
- MMS19: ISO PMID:25245479
- NDOR1 (NADPH dependent diflavin oxidoreductase 1): ISO PMID:25245479
- NUBP1: ISO PMID:25245479
- NUBP2: ISO PMID:25245479

Pathway: cytosolic iron-sulfur cluster protein assembly pathway
The cytosolic iron-sulfur cluster protein assembly pathway is dependent upon the core mitochondrial assembly and export pathways. The pathway is structurally distinct from the mitochondrial system.
Identifier: PW:0002636
Parent terms: is a iron-sulfur cluster protein biogenesis pathway
